Glycine biosynthesis in Roseateles aquatilis

Class: Amino-acid biosynthesis. Proteins placed by automatic annotation (unreviewed entries).

Sub-pathway: glycine from L-serine
Step 1 of 1: glycine hydroxymethyltransferase (EC 2.1.2.1). Genes: glyA (CDN99_07415, A0A246JHW9)
  (6R)-5,10-methylene-5,6,7,8-tetrahydrofolate + glycine + H2O = (6S)-5,6,7,8-tetrahydrofolate + L-serine [RHEA:15481]
